Pathway: Peptidoglycan biosynthesis - Tepidanaerobacter acetatoxydans Re1
KEGG pathway tae00550
Organism: Tepidanaerobacter acetatoxydans Re1 (Prokaryotes > Bacteria > Clostridia > Tepidanaerobacter)
Derived from the reference map by orthology, which does not show that the pathway is active here.
Class: Metabolism > Glycan biosynthesis and metabolism

Peptidoglycan is a macromolecule made of long aminosugar strands cross-linked by short peptides. It forms the cell wall in bacteria surrounding the cytoplasmic membrane. The glycan strands are typically comprised of repeating N-acetylglucosamine (GlcNAc) and N-acetylmuramic acid (MurNAc) disaccharides. Each MurNAc is linked to a peptide of three to five amino acid residues. Disaccharide subunits are first assembled on the cytoplasmic side of the bacterial membrane on a polyisoprenoid anchor (lipid I and II). Polymerization of disaccharide subunits by transglycosylases and cross-linking of glycan strands by transpeptidases occur on the other side of the membrane. Bacterial cell wall biosynthesis inhibitors form a major class of antibiotics.

Reactions
* UDP-N-acetyl-alpha-D-glucosamine => UDP-N-acetyl-3-(1-carboxyvinyl)-D-glucosamine. Phosphoenolpyruvate + UDP-N-acetyl-alpha-D-glucosamine <=> UDP-N-acetyl-3-(1-carboxyvinyl)-D-glucosamine + Orthophosphate (R00660, EC 2.5.1.7). Catalysed by UDP-N-acetylglucosamine 1-carboxyvinyltransferase: murA (TepiRe1_1243), murAA (TepiRe1_2231).
* UDP-N-acetyl-3-(1-carboxyvinyl)-D-glucosamine => UDP-N-acetylmuramate. UDP-N-acetylmuramate + NAD+ <=> UDP-N-acetyl-3-(1-carboxyvinyl)-D-glucosamine + NADH + H+ (R03191, EC 1.3.1.98). Catalysed by UDP-N-acetylmuramate dehydrogenase: murB (TepiRe1_0754).
* UDP-N-acetylmuramate => UDP-N-acetylmuramoyl-L-alanine. ATP + UDP-N-acetylmuramate + L-Alanine <=> ADP + Orthophosphate + UDP-N-acetylmuramoyl-L-alanine (R03193, EC 6.3.2.8). Catalysed by UDP-N-acetylmuramate--alanine ligase: murC (TepiRe1_1242).
* UDP-N-acetylmuramoyl-L-alanine => UDP-N-acetylmuramoyl-L-alanyl-D-glutamate. ATP + UDP-N-acetylmuramoyl-L-alanine + D-Glutamate <=> ADP + Orthophosphate + UDP-N-acetylmuramoyl-L-alanyl-D-glutamate (R02783, EC 6.3.2.9). Catalysed by UDP-N-acetylmuramoylalanine--D-glutamate ligase: murD (TepiRe1_1239).
* UDP-N-acetylmuramoyl-L-alanyl-gamma-D-glutamyl-L-lysine + D-Alanyl-D-alanine => UDPMurNAc(oyl-L-Ala-D-gamma-Glu-L-Lys-D-Ala-D-Ala). ATP + UDP-N-acetylmuramoyl-L-alanyl-gamma-D-glutamyl-L-lysine + D-Alanyl-D-alanine <=> ADP + Orthophosphate + UDPMurNAc(oyl-L-Ala-D-gamma-Glu-L-Lys-D-Ala-D-Ala) (R04573, EC 6.3.2.10). Catalysed by UDP-N-acetylmuramoyl-tripeptide--D-alanyl-D-alanine ligase: TepiRe1_1237.
* UDPMurNAc(oyl-L-Ala-D-gamma-Glu-L-Lys-D-Ala-D-Ala) + di-trans,poly-cis-Undecaprenyl phosphate => MurAc(oyl-L-Ala-D-gamma-Glu-L-Lys-D-Ala-D-Ala)-diphospho-undecaprenol. UDPMurNAc(oyl-L-Ala-D-gamma-Glu-L-Lys-D-Ala-D-Ala) + di-trans,poly-cis-Undecaprenyl phosphate <=> UMP + MurAc(oyl-L-Ala-D-gamma-Glu-L-Lys-D-Ala-D-Ala)-diphospho-undecaprenol (R05629, EC 2.7.8.13). Catalysed by phospho-N-acetylmuramoyl-pentapeptide-transferase: mraY (TepiRe1_1238).
* MurAc(oyl-L-Ala-D-gamma-Glu-L-Lys-D-Ala-D-Ala)-diphospho-undecaprenol => Undecaprenyl-diphospho-N-acetylmuramoyl-(N-acetylglucosamine)-L-alanyl-gamma-D-glutamyl-L-lysyl-D-alanyl-D-alanine. MurAc(oyl-L-Ala-D-gamma-Glu-L-Lys-D-Ala-D-Ala)-diphospho-undecaprenol + UDP-N-acetyl-alpha-D-glucosamine <=> Undecaprenyl-diphospho-N-acetylmuramoyl-(N-acetylglucosamine)-L-alanyl-gamma-D-glutamyl-L-lysyl-D-alanyl-D-alanine + UDP (R05662, EC 2.4.1.227). Catalysed by UDP-N-acetylglucosamine--N-acetylmuramyl-(pentapeptide) pyrophosphoryl-undecaprenol N-acetylglucosamine transferase: murG (TepiRe1_1241).
* Undecaprenyl-diphospho-N-acetylmuramoyl-(N-acetylglucosamine)-L-alanyl-gamma-D-glutamyl-L-lysyl-D-alanyl-D-alanine => Undecaprenyl-diphospho-N-acetylmuramoyl-(N-acetylglucosamine)-L-alanyl-D-isoglutaminyl-L-lysyl-D-alanyl-D-alanine. ATP + Undecaprenyl-diphospho-N-acetylmuramoyl-(N-acetylglucosamine)-L-alanyl-gamma-D-glutamyl-L-lysyl-D-alanyl-D-alanine + Ammonia <=> ADP + Orthophosphate + Undecaprenyl-diphospho-N-acetylmuramoyl-(N-acetylglucosamine)-L-alanyl-D-isoglutaminyl-L-lysyl-D-alanyl-D-alanine (R05030, EC 6.3.5.13). Catalysed by lipid II isoglutaminyl synthase (glutamine-hydrolysing): TepiRe1_0790; lipid II isoglutaminyl synthase (glutamine-hydrolysing): TepiRe1_0789.
* UDP-N-acetylmuramoyl-L-alanyl-D-glutamate => UDP-N-acetylmuramoyl-L-alanyl-gamma-D-glutamyl-meso-2,6-diaminopimelate. ATP + UDP-N-acetylmuramoyl-L-alanyl-D-glutamate + meso-2,6-Diaminoheptanedioate <=> ADP + Orthophosphate + UDP-N-acetylmuramoyl-L-alanyl-gamma-D-glutamyl-meso-2,6-diaminopimelate (R02788, EC 6.3.2.13). Catalysed by UDP-N-acetylmuramoyl-L-alanyl-D-glutamate--2,6-diaminopimelate ligase: murE (TepiRe1_1236).
* UDP-N-acetylmuramoyl-L-alanyl-gamma-D-glutamyl-meso-2,6-diaminopimelate + D-Alanyl-D-alanine => UDP-N-acetylmuramoyl-L-alanyl-D-glutamyl-6-carboxy-L-lysyl-D-alanyl-D-alanine. ATP + UDP-N-acetylmuramoyl-L-alanyl-gamma-D-glutamyl-meso-2,6-diaminopimelate + D-Alanyl-D-alanine <=> ADP + Orthophosphate + UDP-N-acetylmuramoyl-L-alanyl-D-glutamyl-6-carboxy-L-lysyl-D-alanyl-D-alanine (R04617, EC 6.3.2.10). Catalysed by UDP-N-acetylmuramoyl-tripeptide--D-alanyl-D-alanine ligase: TepiRe1_1237.
* UDP-N-acetylmuramoyl-L-alanyl-D-glutamyl-6-carboxy-L-lysyl-D-alanyl-D-alanine + di-trans,poly-cis-Undecaprenyl phosphate => Undecaprenyl-diphospho-N-acetylmuramoyl-L-alanyl-D-glutamyl-meso-2,6-diaminopimeloyl-D-alanyl-D-alanine. UDP-N-acetylmuramoyl-L-alanyl-D-glutamyl-6-carboxy-L-lysyl-D-alanyl-D-alanine + di-trans,poly-cis-Undecaprenyl phosphate <=> UMP + Undecaprenyl-diphospho-N-acetylmuramoyl-L-alanyl-D-glutamyl-meso-2,6-diaminopimeloyl-D-alanyl-D-alanine (R05630, EC 2.7.8.13). Catalysed by phospho-N-acetylmuramoyl-pentapeptide-transferase: mraY.
* Undecaprenyl-diphospho-N-acetylmuramoyl-L-alanyl-D-glutamyl-meso-2,6-diaminopimeloyl-D-alanyl-D-alanine => Undecaprenyl-diphospho-N-acetylmuramoyl-(N-acetylglucosamine)-L-alanyl-D-glutamyl-meso-2,6-diaminopimeloyl-D-alanyl-D-alanine. Undecaprenyl-diphospho-N-acetylmuramoyl-L-alanyl-D-glutamyl-meso-2,6-diaminopimeloyl-D-alanyl-D-alanine + UDP-N-acetyl-alpha-D-glucosamine <=> Undecaprenyl-diphospho-N-acetylmuramoyl-(N-acetylglucosamine)-L-alanyl-D-glutamyl-meso-2,6-diaminopimeloyl-D-alanyl-D-alanine + UDP (R05032, EC 2.4.1.227). Catalysed by UDP-N-acetylglucosamine--N-acetylmuramyl-(pentapeptide) pyrophosphoryl-undecaprenol N-acetylglucosamine transferase: murG.
* UDP-N-acetyl-3-(1-carboxyvinyl)-D-glucosamine => UDP-N-acetylmuramate. UDP-N-acetylmuramate + NADP+ <=> UDP-N-acetyl-3-(1-carboxyvinyl)-D-glucosamine + NADPH + H+ (R03192, EC 1.3.1.98). Catalysed by UDP-N-acetylmuramate dehydrogenase: murB.
* D-Alanine <=> D-Alanyl-D-alanine. ATP + 2 D-Alanine <=> ADP + Orthophosphate + D-Alanyl-D-alanine (R01150, EC 6.3.2.4). Catalysed by D-alanine-D-alanine ligase: TepiRe1_0127, ddl (TepiRe1_0398).
* trans,trans-Farnesyl diphosphate => di-trans,poly-cis-Undecaprenyl diphosphate. trans,trans-Farnesyl diphosphate + 8 Isopentenyl diphosphate <=> di-trans,poly-cis-Undecaprenyl diphosphate + 8 Diphosphate (R06447, EC 2.5.1.31). Catalysed by undecaprenyl diphosphate synthase: ispU (TepiRe1_1369).
* di-trans,poly-cis-Undecaprenyl diphosphate => di-trans,poly-cis-Undecaprenyl phosphate. di-trans,poly-cis-Undecaprenyl diphosphate + H2O <=> di-trans,poly-cis-Undecaprenyl phosphate + Orthophosphate (R05627, EC 3.6.1.27). Catalysed by undecaprenyl-diphosphatase: uppP (TepiRe1_1615).

Other genes on the map
* TepiRe1_0426: penicillin-binding protein A [K05364]
* TepiRe1_0742: Penicillin-binding protein, 1A family [K05366; EC 2.4.99.28, 3.4.16.4]
* TepiRe1_1066: Serine-type D-Ala-D-Ala carboxypeptidase [K07258; EC 3.4.16.4]
* spoVD (TepiRe1_1235): Stage V sporulation protein D [K08384]
* TepiRe1_1491: Serine-type D-Ala-D-Ala carboxypeptidase [K07258; EC 3.4.16.4]
* TepiRe1_1534: Penicillin-binding protein transpeptidase [K05515; EC 3.4.16.4]
* TepiRe1_1650: Penicillin-binding protein 2 [K05515; EC 3.4.16.4]

Compounds on the reference map, across all species
UDP-N-acetyl-alpha-D-glucosamine; D-Alanine; trans,trans-Farnesyl diphosphate; UDP-N-acetylmuramoyl-L-alanyl-D-glutamate; D-Alanyl-D-alanine; UDP-N-acetylmuramate; UDP-N-acetylmuramoyl-L-alanine; di-trans,poly-cis-Undecaprenyl diphosphate; UDP-N-acetyl-3-(1-carboxyvinyl)-D-glucosamine; UDPMurNAc(oyl-L-Ala-D-gamma-Glu-L-Lys-D-Ala-D-Ala); MurAc(oyl-L-Ala-D-gamma-Glu-L-Lys-D-Ala-D-Ala)-diphospho-undecaprenol; UDP-N-acetylmuramoyl-L-alanyl-gamma-D-glutamyl-meso-2,6-diaminopimelate; UDP-N-acetylmuramoyl-L-alanyl-D-glutamyl-6-carboxy-L-lysyl-D-alanyl-D-alanine; UDP-N-acetylmuramoyl-L-alanyl-gamma-D-glutamyl-L-lysine; Undecaprenyl-diphospho-N-acetylmuramoyl-(N-acetylglucosamine)-L-alanyl-gamma-D-glutamyl-L-lysyl-D-alanyl-D-alanine; Undecaprenyl-diphospho-N-acetylmuramoyl-(N-acetylglucosamine)-L-alanyl-D-isoglutaminyl-L-lysyl-D-alanyl-D-alanine; Undecaprenyl-diphospho-N-acetylmuramoyl-(N-acetylglucosamine)-L-alanyl-D-isoglutaminyl-L-lysyl-(glycyl)5-D-alanyl-D-alanine; Crosslinked peptidoglycan; Undecaprenyl-diphospho-N-acetylmuramoyl-L-alanyl-D-glutamyl-meso-2,6-diaminopimeloyl-D-alanyl-D-alanine; Undecaprenyl-diphospho-N-acetylmuramoyl-(N-acetylglucosamine)-L-alanyl-D-glutamyl-meso-2,6-diaminopimeloyl-D-alanyl-D-alanine; Undecaprenyl-diphospho-N-acetylmuramoyl-(N-acetylglucosamine)-L-alanyl-D-isoglutaminyl-L-lysyl-(glycyl)-D-alanyl-D-alanine; Undecaprenyl-diphospho-N-acetylmuramoyl-(N-acetylglucosamine)-L-alanyl-D-isoglutaminyl-L-lysyl-(glycyl)3-D-alanyl-D-alanine; Undecaprenyl-diphospho-N-acetylmuramoyl-(N-acetylglucosamine)-L-alanyl-gamma-D-glutamyl-L-lysyl-(L-alanyl-L-alanyl)-D-alanyl-D-alanine; Undecaprenyl-diphospho-N-acetylmuramoyl-(N-acetylglucosamine)-L-alanyl-gamma-D-glutamyl-L-lysyl-(L-alanyl)-D-alanyl-D-alanine; di-trans,poly-cis-Undecaprenyl phosphate; di-trans,poly-cis-Undecaprenol; UDP-N-acetyl-alpha-D-muramoyl-L-alanyl-L-glutamate

Related pathways
* D-Amino acid metabolism; Amino sugar and nucleotide sugar metabolism; Terpenoid backbone biosynthesis
